AGORA2 Enterococcus flavescens ERR2221217: Glyoxylate and dicarboxylate metabolism
Organism: Enterococcus flavescens ERR2221217
4 reactions and 4 genes.

1. lacaldehyde reductase (S-propane-1,2-diol forming) (LCARS), EC 1.1.1.77
   H+ + (S)-lactaldehyde + NADH <-> (S)-propane-1,2-diol + NAD+  (cytosol)
   Genes: ERR2221217.contigs.RAST.CDS.1783

2. Phosphoglycolate Phosphatase (PGLYCP), EC 3.1.3.18
   2-phosphonatoglycolate(3-) + H2O -> glycolate + phosphate  (cytosol)
   Genes: ERR2221217.contigs.RAST.CDS.2958 or ERR2221217.contigs.RAST.CDS.3024

3. tartronate semialdehyde reductase irreversible (TRSAR)
   2-Hydroxy-3-oxopropanoate + H+ + NADH -> D-glycerate + NAD+  (cytosol)
   Genes: ERR2221217.contigs.RAST.CDS.2604

4. tartronate semialdehyde reductase, NADP (TRSARry), EC 1.1.1.60
   2-Hydroxy-3-oxopropanoate + H+ + NADPH <-> D-glycerate + NADP+  (cytosol)
   Genes: ERR2221217.contigs.RAST.CDS.2604

Genes: ERR2221217.contigs.RAST.CDS.1783, ERR2221217.contigs.RAST.CDS.2958, ERR2221217.contigs.RAST.CDS.3024, ERR2221217.contigs.RAST.CDS.2604